One subsystem of EMBL GEMs Acetobacter indonesiensis 5H 1, a genome-scale metabolic model of Acetobacter indonesiensis 5H 1: 4 reactions and 3 genes.
The model file names no subsystems; reactions are grouped by the subsystem or pathway that their identifiers have in BiGG, VMH, KEGG or MetaCyc, so a group may be only a fragment of its pathway.

1. Glycerol-3-phosphate dehydrogenase (FAD), EC 1.1.99.5
   Flavin adenine dinucleotide oxidized + Glycerol 3-phosphate => Dihydroxyacetone phosphate + Flavin adenine dinucleotide reduced  (cytosol)
   Genes: glpD

2. Gamma-hydroxybutyrate dehydrogenase (NADPH), EC 1.1.1.-, 1.1.1.
   H+ + Nicotinamide adenine dinucleotide phosphate - reduced + Succinic semialdehyde <=> Gamma-hydroxybutyrate + Nicotinamide adenine dinucleotide phosphate  (cytosol)
   Genes: WP_084593436.1

3. Isobutyryl-CoA mutase, EC 5.4.99.13
   Butanoyl-CoA <=> Isobutyryl-CoA  (cytosol)

4. Pyruvate,phosphate dikinase., EC 2.7.9.1
   ATP + Phosphate + Pyruvate => AMP + H+ + Phosphoenolpyruvate + Diphosphate  (cytosol)
   Genes: ppdK

Genes: glpD, WP_084593436.1, ppdK

Subsystem: Central Metabolism